Protoporphyrin-IX biosynthesis in Daejeonella rubra

Class: Porphyrin-containing compound metabolism. Proteins placed by automatic annotation (unreviewed entries).

Sub-pathway: 5-aminolevulinate from L-glutamyl-tRNA(Glu)
Step 1 of 2: glutamyl-tRNA reductase (EC 1.2.1.70). Genes: hemA (SAMN05421813_10224, A0A1G9ML83)
  (S)-4-amino-5-oxopentanoate + tRNA(Glu) + NADP(+) = L-glutamyl-tRNA(Glu) + NADPH + H(+) [RHEA:12344]
Step 2 of 2: glutamate-1-semialdehyde 2,1-aminomutase (EC 5.4.3.8). Genes: hemL (SAMN05421813_10227, A0A1G9MM19)
  (S)-4-amino-5-oxopentanoate = 5-aminolevulinate [RHEA:14265]

Sub-pathway: coproporphyrinogen-III from 5-aminolevulinate
Step 1 of 4: porphobilinogen synthase (EC 4.2.1.24). Genes: SAMN05421813_10226 (A0A1G9MN55)
  2 5-aminolevulinate = porphobilinogen + 2 H2O + H(+) [RHEA:24064]
Step 4 of 4: uroporphyrinogen decarboxylase (EC 4.1.1.37). Genes: hemE (SAMN05421813_10231, A0A1G9MLU9)
  uroporphyrinogen III + 4 H(+) = coproporphyrinogen III + 4 CO2 [RHEA:19865]

Sub-pathway: protoporphyrinogen-IX from coproporphyrinogen-III (AdoMet route)
Step 1 of 1: coproporphyrinogen dehydrogenase (EC 1.3.98.3). Genes: SAMN05421813_10156 (A0A1G9LQV4)
  coproporphyrinogen III + 2 S-adenosyl-L-methionine = protoporphyrinogen IX + 2 5'-deoxyadenosine + 2 L-methionine + 2 CO2 [RHEA:15425]

Sub-pathway: protoporphyrin-IX from protoporphyrinogen-IX
Step 1 of 1. Genes: SAMN05421813_10232 (A0A1G9MLY0)
  protoporphyrinogen IX + 3 A = protoporphyrin IX + 3 AH2 [RHEA:62000]
